Glyoxylate and dicarboxylate metabolism in Terasakiispira papahanaumokuakeensis PH27A
Subsystem of EMBL GEMs Terasakiispira papahanaumokuakeensis PH27A, a genome-scale metabolic model of Terasakiispira papahanaumokuakeensis PH27A. It holds 3 reactions and 4 genes.
The model file names no subsystems; reactions are grouped by the subsystem or pathway that their identifiers have in BiGG, VMH, KEGG or MetaCyc, so a group may be only a fragment of its pathway.

1. Glycolate oxidase (GLYCTO1), EC 1.1.3.15
   Glycolate + O2 → Glyoxylate + Hydrogen peroxide  (cytosol)
   Genes: WP_069000088.1

2. Glyoxylate oxidase (GLXO1)
   Glyoxylate + H2O + Nicotinamide adenine dinucleotide → 2 H+ + Nicotinamide adenine dinucleotide - reduced + Oxalate  (cytosol)
   Genes: WP_068997977.1 or WP_084004673.1

3. Glycine oxidase (GLYO1), EC 1.4.3.19, 1.4.3.3
   Glycine + H2O + O2 → Glyoxylate + Hydrogen peroxide + Ammonium  (cytosol)
   Genes: WP_068999523.1

Genes: WP_068997977.1, WP_084004673.1, WP_069000088.1, WP_068999523.1